Pyridoxal 5'-phosphate salvage in Promerops cafer

Class: Cofactor metabolism. Proteins placed by automatic annotation (unreviewed entries).

Sub-pathway: pyridoxal 5'-phosphate from pyridoxal
Step 1 of 1: pyridoxal kinase (EC 2.7.1.35). Genes: Pdxk (PROCAF_R09750, A0A7K6XE73)
  pyridoxal + ATP = pyridoxal 5'-phosphate + ADP + H(+) [RHEA:10224]
  pyridoxine + ATP = pyridoxine 5'-phosphate + ADP + H(+) [RHEA:25108]
  pyridoxamine + ATP = pyridoxamine 5'-phosphate + ADP + H(+) [RHEA:25104]
